CMP-3-deoxy-D-manno-octulosonate biosynthesis

Organism: Shewanella oneidensis MR-1
Source: SONE211586Cyc 22.5 (computationally predicted pathway/genome database)

Reaction steps:
1. D-ribulose 5-phosphate => aldehydo-D-arabinose 5-phosphate (EC 5.3.1.13; DARAB5PISOM-RXN)
   enzyme: arabinose-5-phosphate isomerase KdsD, encoded by kdsD (SO_3956); located in cytosol
2. aldehydo-D-arabinose 5-phosphate <=> D-arabinofuranose 5-phosphate (RXN-16804; spontaneous)
3. D-arabinofuranose 5-phosphate + H2O + phosphoenolpyruvate => 3-deoxy-D-manno-octulosonate 8-phosphate + phosphate (EC 2.5.1.55; KDO-8PSYNTH-RXN)
   enzyme: 2-dehydro-3-deoxyphosphooctonate aldolase KdsA, encoded by kdsA (SO_3827); located in cytosol
4. 3-deoxy-D-manno-octulosonate 8-phosphate + H2O => 3-deoxy-α-D-manno-2-octulosonate + phosphate (EC 3.1.3.45; KDO-8PPHOSPHAT-RXN)
   enzyme: 3-deoxy-manno-octulosonate-8-phosphatase KdsC, encoded by kdsC (SO_3957); located in cytosol
5. 3-deoxy-α-D-manno-2-octulosonate + CTP => CMP-3-deoxy-β-D-manno-octulosonate + diphosphate (EC 2.7.7.38; CPM-KDOSYNTH-RXN)
   enzyme: 3-deoxy-D-manno-octulosonate cytidylyltransferase KdsB, encoded by kdsB (SO_2478); located in cytosol

Genes (4): kdsD, kdsA, kdsC, kdsB

Identifier: PWY-1269
Synonyms: CMP-Kdo biosynthesis I
Pathway class: CMP-3-deoxy-D-manno-octulosonate Biosynthesis; CMP-sugar Biosynthesis
Evidence: computational
